Dissolution of Fibrin Clot

Organism: Caenorhabditis elegans
Source: Reactome R-CEL-75205; GO: fibrinolysis (GO:0042730)

Inferred computationally, by protein orthology, from the curated human pathway; names of forms and residue numbers follow that pathway's proteins.

Evidence (PubMed): 9330876, 11460480, 10853003

Parent pathway: Hemostasis

Steps (the source gives no order):

Step 1. fibrin multimer, crosslinked -> fibrin digestion products (plasmin)
Inputs: fibrin multimer, crosslinked
Outputs: fibrin digestion products (plasmin)
Compartment: extracellular region
Catalyst: Plasmin, serine-type endopeptidase activity (EC 3.4.21.-)
Where:
  Plasmin = complex of PLG(581-810) (T22A3.6), PLG(20-580) (T22A3.6)
Evidence (PubMed): 2318848, 9330876

Step 2. alpha-2-antiplasmin + plasmin -> alpha-2-antiplasmin:plasmin
Inputs: Plasmin + Homologues of SERPINF2
Outputs: alpha-2-antiplasmin:plasmin
Compartment: extracellular region
Catalyst: Homologues of SERPINF2, serine-type endopeptidase inhibitor activity
Where:
  Homologues of SERPINF2 = any of srp-7, srp-3, srp-1, srp-6, srp-2, SERPINF2 (F44G3.7), SERPINF2 (C28G1.2), srp-8, SERPINF2 (F15D3.4)
  alpha-2-antiplasmin:plasmin = complex of Plasmin, Homologues of SERPINF2
Evidence (PubMed): 2440681, 134998

Members (10): C28G1.2, F15D3.4, F44G3.7, T22A3.6, srp-1, srp-2, srp-3, srp-6, srp-7, srp-8